MapMan bin: RNA processing > RNA 3'-end processing > mRNA polyadenylation > Cleavage Stimulatory Factor (CstF) complex > component ESP1
Species: Eucalyptus grandis
Database: MapMan bin assignment (PLAZA 5.0)
Identifier: 16.3.1.3.4
Parent bin: RNA processing > RNA 3'-end processing > mRNA polyadenylation > Cleavage Stimulatory Factor (CstF) complex

Genes assigned to this bin (1):
- LOC104425791 (bromodomain-containing protein 4)
